One subsystem of EMBL GEMs Maricaulis salignorans DSM 16077, a genome-scale metabolic model of Maricaulis salignorans DSM 16077: 6 reactions and 6 genes.
The model file names no subsystems; reactions are grouped by the subsystem or pathway that their identifiers have in BiGG, VMH, KEGG or MetaCyc, so a group may be only a fragment of its pathway.

reaction | equation | compartment | EC | gene rule | PMID
Lysine oxygenase | L-Lysine + O2 -> CO2 + H+ + H2O + 5-Aminopentanamide | cytosol | 1.13.12.2 | - | -
APENTAMAH | H2O + 5-Aminopentanamide -> 5-Aminopentanoate + Ammonia | cytosol | 3.5.1.30 | WP_091765561.1 | -
5-aminopentanoate:2-oxoglutarate aminotransferase | 2-Oxoglutarate + 5-Aminopentanoate <-> L-Glutamate + 5-Oxopentanoate | cytosol | 2.6.1.48 | WP_091765575.1 | -
Glutarate-semialdehyde:NAD+ oxidoreductase | H2O + NAD+ + 5-Oxopentanoate -> 2 H+ + NADH + Glutarate | cytosol | 1.2.1.20 | WP_091765573.1 or WP_091765808.1 | -
Glutaryl-CoA synthetase | ATP + CoA + Glutarate -> ADP + Phosphate + Glutaryl-CoA | cytosol | 6.2.1.6 | WP_091765070.1 | -
Glutaryl-CoA dehydrogenase (citosol) | FAD + H+ + Glutaryl-CoA -> Crotonoyl-CoA + CO2 + FADH2 | cytosol | 1.3.99.7 | WP_091770442.1 | -

Subsystem: Lysine metabolism